L-serine biosynthesis in gamma proteobacterium HTCC2207

Class: Amino-acid biosynthesis. Proteins placed by automatic annotation (unreviewed entries).

Sub-pathway: L-serine from 3-phospho-D-glycerate
Step 1 of 3: phosphoglycerate dehydrogenase (EC 1.1.1.95); 2-oxoglutarate reductase (EC 1.1.1.399). Genes: GB2207_08981 (Q1YUX7)
  (2R)-3-phosphoglycerate + NAD(+) = 3-phosphooxypyruvate + NADH + H(+) [RHEA:12641]
  (R)-2-hydroxyglutarate + NAD(+) = 2-oxoglutarate + NADH + H(+) [RHEA:49612]
Step 2 of 3: phosphoserine transaminase (EC 2.6.1.52). Genes: GB2207_08976 (Q1YUX8)
  O-phospho-L-serine + 2-oxoglutarate = 3-phosphooxypyruvate + L-glutamate [RHEA:14329]
Step 3 of 3: phosphoserine phosphatase (EC 3.1.3.3). Genes: GB2207_06963 (Q1YQI8)
  O-phospho-L-serine + H2O = L-serine + phosphate [RHEA:21208]
  O-phospho-D-serine + H2O = D-serine + phosphate [RHEA:24873]
